One subsystem of AGORA2 Bacillus timonensis 10403023, a genome-scale metabolic model of Bacillus timonensis 10403023, version 2.01: 14 reactions and 12 genes.

- Glyceraldehyde 3-phosphate + proton + Pyruvate -> Carbon dioxide + 1-deoxy-D-xylulose 5-phosphate in the cytosol. 1-deoxy-D-xylulose 5-phosphate synthase (EC 4.1.3.37), encoded by g.23344.CDS.4077. MetaNetX MNXR55306.
- 1-deoxy-D-xylulose 5-phosphate + proton + Nicotinamide adenine dinucleotide phosphate - reduced <-> 2-C-methyl-D-erythritol 4-phosphate + Nicotinamide adenine dinucleotide phosphate in the cytosol. 1-deoxy-D-xylulose reductoisomerase, reversible (EC 1.1.1.267), encoded by g.23344.CDS.67. MetaNetX MNXR1818.
- 2-C-methyl-D-erythritol 4-phosphate + CTP + proton -> 4-(cytidine 5-diphospho)-2-C-methyl-D-erythritol + Diphosphate in the cytosol. 2-C-methyl-D-erythritol 4-phosphate cytidylyltransferase (EC 2.7.7.60), encoded by g.23344.CDS.4482 or g.23344.CDS.2644. MetaNetX MNXR69431.
- 4-(cytidine 5-diphospho)-2-C-methyl-D-erythritol + ATP -> 2-phospho-4-(cytidine 5-diphospho)-2-C-methyl-D-erythritol + ADP + proton in the cytosol. 4-(cytidine 5-diphospho)-2-C-methyl-D-erythritol kinase (EC 2.7.1.148), encoded by g.23344.CDS.4138. MetaNetX MNXR1102.
- 2-phospho-4-(cytidine 5-diphospho)-2-C-methyl-D-erythritol -> 2-C-methyl-D-erythritol 2,4-cyclodiphosphate + CMP in the cytosol. 2-C-methyl-D-erythritol 2,4-cyclodiphosphate synthase (EC 4.6.1.12), encoded by g.23344.CDS.4170. MetaNetX MNXR3474.
- 2-C-methyl-D-erythritol 2,4-cyclodiphosphate + Nicotinamide adenine dinucleotide - reduced -> 1-hydroxy-2-methyl-2-(E)-butenyl 4-diphosphate + Water + Nicotinamide adenine dinucleotide in the cytosol. 2C-methyl-D-erythritol 2,4 cyclodiphosphate dehydratase (EC 1.17.7.1), encoded by g.23344.CDS.3496. MetaNetX MNXR55700.
- 1-hydroxy-2-methyl-2-(E)-butenyl 4-diphosphate + proton + Nicotinamide adenine dinucleotide - reduced -> Dimethylallyl diphosphate + Water + Nicotinamide adenine dinucleotide in the cytosol. 1-hydroxy-2-methyl-2-(E)-butenyl 4-diphosphate reductase (dmpp) (EC 1.17.1.2), encoded by g.23344.CDS.3869. MetaNetX MNXR68731.
- 1-hydroxy-2-methyl-2-(E)-butenyl 4-diphosphate + proton + Nicotinamide adenine dinucleotide phosphate - reduced <-> Dimethylallyl diphosphate + Water + Nicotinamide adenine dinucleotide phosphate in the cytosol. 4-hydroxy-3-methylbut-2-enyl diphosphate reductase (NADP), reversible (EC 1.17.1.2), encoded by g.23344.CDS.3869. MetaNetX MNXR71767.
- 1-hydroxy-2-methyl-2-(E)-butenyl 4-diphosphate + proton + Nicotinamide adenine dinucleotide - reduced -> Water + Isopentenyl diphosphate + Nicotinamide adenine dinucleotide in the cytosol. 1-hydroxy-2-methyl-2-(E)-butenyl 4-diphosphate reductase (ipdp) (EC 1.17.1.2), encoded by g.23344.CDS.3869. MetaNetX MNXR55660.
- 2-trans,6-trans,10-trans-geranylgeranyl diphosphate(3-) + Isopentenyl diphosphate -> all-trans-Pentaprenyl diphosphate + Diphosphate in the cytosol. geranylgeranyltranstransferase (EC 2.5.1.81), encoded by (g.23344.CDS.652 or g.23344.CDS.4101) or g.23344.CDS.4156 or g.23344.CDS.4293. MetaNetX MNXR71442.
- Isopentenyl diphosphate + all-trans-Pentaprenyl diphosphate -> all-trans-Hexaprenyl diphosphate + Diphosphate in the cytosol. trans-pentaprenyltranstransferase (EC 2.5.1.90), encoded by (g.23344.CDS.652 or g.23344.CDS.4101) or g.23344.CDS.4156 or g.23344.CDS.4293. MetaNetX MNXR74519.
- all-trans-Hexaprenyl diphosphate + Isopentenyl diphosphate -> all-trans-Heptaprenyl diphosphate + Diphosphate in the cytosol. trans-hexaprenyltranstransferase (EC 2.5.1.30), encoded by (g.23344.CDS.652 or g.23344.CDS.4101) or (g.23344.CDS.4293 and g.23344.CDS.4156). MetaNetX MNXR69238.
- all-trans-Heptaprenyl diphosphate + Isopentenyl diphosphate -> all-trans-Octaprenyl diphosphate + Diphosphate in the cytosol. all-trans-Heptaprenyltransferase (EC 2.5.1.90), encoded by g.23344.CDS.652 or g.23344.CDS.4101. MetaNetX MNXR74518.
- 1-hydroxy-2-methyl-2-(E)-butenyl 4-diphosphate + proton + Nicotinamide adenine dinucleotide phosphate - reduced -> Water + Isopentenyl diphosphate + Nicotinamide adenine dinucleotide phosphate in the cytosol. isopentenyl-diphosphateNAD(P)+ oxidoreductase (EC 1.17.1.2), encoded by g.23344.CDS.3869. MetaNetX MNXR57060.

Genes: g.23344.CDS.4138, g.23344.CDS.3869, g.23344.CDS.67, g.23344.CDS.4077, g.23344.CDS.652, g.23344.CDS.4101, g.23344.CDS.4156, g.23344.CDS.4293, g.23344.CDS.3496, g.23344.CDS.4170, g.23344.CDS.4482, g.23344.CDS.2644

Subsystem: Terpenoid backbone biosynthesis